Organism: Homo sapiens
Evidence: text mining, prediction, high-throughput screens or automatic expansion of pathway diagrams; not curated as such by hand

Text-mined or predicted regulation:
1. Transcription factors without a cited paper, each regulates transcription of [this gene product]: CEBPA, CTCF, FOS [PAZAR, DoRothEA confidence D]; ETS1, TFAP2A [RegNetwork, TRED, DoRothEA confidence D]; MAFF, MAFK [ENCODE-proximal]; MITF [HOCOMOCO, JASPAR, PAZAR, DoRothEA confidence C]; ZNF318 [ReMap, DoRothEA confidence D]

Target: TCN2
Identifier: P20062
Protein name: Transcobalamin-2